A KEGG organism pathway
Organism: Chromohalobacter israelensis (Prokaryotes > Bacteria > other Gammaproteobacteria > Chromohalobacter)
Genes are placed on KEGG's reference pathway by orthology. The organism may not use every step.

## Genes
- Csal_0663: peptidase M15D, vanX D-ala-D-ala dipeptidase [K08641; EC 3.4.13.22]
- Csal_2188: D-alanine--D-alanine ligase [K01921; EC 6.3.2.4]
- Csal_2629: alanine racemase [K01775; EC 5.1.1.1]
- Csal_2194: UDP-N-acetylmuramoyl-tripeptide--D-alanyl-D-alanine ligase [K01929; EC 6.3.2.10]
- Csal_2193: Phospho-N-acetylmuramoyl-pentapeptide-transferase [K01000; EC 2.7.8.13]
- Csal_2190: UDP-N-acetylglucosamine--N-acetylmuramyl-(pentapeptide) pyrophosphoryl-undecaprenol N-acetylglucosamine transferase [K02563; EC 2.4.1.227]

This pathway is Vancomycin resistance - Chromohalobacter israelensis.
KEGG pathway csa01502
Class: Human Diseases > Drug resistance: antimicrobial

Vancomycin (VCM) is a glycopeptide antibiotic agent that inhibits the synthesis of peptidolgycan in the production of bacterial cell walls. It is active in most Gram-positive bacteria and acts by binding to the D-Ala-D-Ala C-terminus of pentapeptide, thus blocking the addition of subunits to the peptidoglycan backbone. The resistance to VCM was first described among enterococci in the late 1980s in Europe. Subsequently, vancomycin-resistant enteococci (VRE) have been observed in many countries. The genes encoding resistance are carried on plasmids that can tranfer themselves from cell to cell and on tranponsons that can jump from plamids to the chromosome. Up to now, at least six resistance operon types are characterized, namely VanA, VanB, VanC, VanD, VanE and VanG. The VanA and VanB operons are detected on plasmids or in the chromosome, whereas the rest are found in the chromosome. In addition, Streptomyces, which is non-pathogenic, non-glycopeptide-producing actinomycete, also shows high-level resistance to VCM. In Streptomyces, novel genes (vanK and vanJ) are characterized with no counterparts found in the resistance clusters of pathogenic bacteria. The expression of vancomycin resistance pathway is induced by the VanS-VanR two component system, and D-Ala-D-Lac or D-Ala-D-Ser dipsipeptides are formed in place of D-Ala-D-Ala dipeptide. Thus, VCM cannot bind to pentadepsipeptide[D-Lac] or pentadepsipeptide[D-Ser]. The D-Ala-D-Lac variation shows high levels of resistance to VCM, especially in VanA type, wheras the D-Ala-D-Ser variation shows low levels of resistance. The modified pepidoglycan can interact with cross-linking enzymes (PBPs), thus cell wall is successfully formed.
